MapMan bin: RNA biosynthesis > RNA polymerase II-dependent transcription > transcription elongation > ELONGATOR transcription elongation complex > component ELP5
Species: Carpinus fangiana
Database: MapMan bin assignment (PLAZA 5.0)
Identifier: 15.3.5.2.5
Parent bin: RNA biosynthesis > RNA polymerase II-dependent transcription > transcription elongation > ELONGATOR transcription elongation complex

Genes assigned to this bin (1):
- Cfa007919
